DTTP biosynthesis in Rhodosalinus halophilus

Class: Pyrimidine metabolism. Proteins placed by automatic annotation (unreviewed entries).

Member: thymidylate synthase (FAD) (EC 2.1.1.148). Genes: thyX (DRV85_04125, A0A365UBK4)
  dUMP + (6R)-5,10-methylene-5,6,7,8-tetrahydrofolate + NADPH + H(+) = dTMP + (6S)-5,6,7,8-tetrahydrofolate + NADP(+) [RHEA:29043]
